Thiamine diphosphate biosynthesis in Buchananella hordeovulneris

Class: Cofactor biosynthesis. Proteins placed by automatic annotation (unreviewed entries).

Sub-pathway: thiamine diphosphate from thiamine phosphate
Step 1 of 1: thiamine-phosphate kinase (EC 2.7.4.16). Genes: thiL (BSZ40_06550, A0A1Q5PV77)
  thiamine phosphate + ATP = thiamine diphosphate + ADP [RHEA:15913]
